# Carbohydrate metabolism > sucrose metabolism > biosynthesis > sucrose-phosphate phosphatase

Organism: Lolium perenne
Source: MapMan bin assignment (PLAZA 5.0)

Genes assigned to this bin (2):
- V3.Lp_chr2_0G10908
- V3.Lp_chr1_0G3380

Identifier: 3.1.2.8
Parent bin: Carbohydrate metabolism > sucrose metabolism > biosynthesis
